Organism: Paracoccus chinensis. Proteins placed by automatic annotation (unreviewed entries).

Sub-pathway: L-homocysteine from S-adenosyl-L-homocysteine
Step 1 of 1: adenosylhomocysteinase (EC 3.13.2.1). Genes: ahcY (SAMN04487971_101146, A0A1G9C9M8)
  S-adenosyl-L-homocysteine + H2O = L-homocysteine + adenosine [RHEA:21708]

Pathway: L-homocysteine biosynthesis (amino-acid biosynthesis) in Paracoccus chinensis.
